MapMan bin: Carbohydrate metabolism > sucrose metabolism > regulation of sucrose/starch partitioning
Species: Brachypodium distachyon
Database: MapMan bin assignment (PLAZA 5.0)
Identifier: 3.1.5
Parent bin: Carbohydrate metabolism > sucrose metabolism
Child terms with annotated genes: Carbohydrate metabolism > sucrose metabolism > regulation of sucrose/starch partitioning > bifunctional 6-phosphofructo-2-kinase and fructose-2,6-bisphosphatase (2)

Carbohydrate metabolism > sucrose metabolism > regulation of sucrose/starch partitioning > bifunctional 6-phosphofructo-2-kinase and fructose-2,6-bisphosphatase (2):
LOC100828124, LOC100828289
